Pathway: Type II diabetes mellitus - Rhinopithecus roxellana (golden snub-nosed monkey)
KEGG pathway rro04930
Organism: Rhinopithecus roxellana (golden snub-nosed monkey) (Eukaryotes > Animals > Mammals > Primates)
Genes are placed on KEGG's reference pathway by orthology. The organism may not use every step.
Class: Human Diseases > Endocrine and metabolic disease

Insulin resistance is strongly associated with type II diabetes. "Diabetogenic" factors including FFA, TNFalpha and cellular stress induce insulin resistance through inhibition of IRS1 functions. Serine/threonine phosphorylation, interaction with SOCS, regulation of the expression, modification of the cellular localization, and degradation represent the molecular mechanisms stimulated by them. Various kinases (ERK, JNK, IKKbeta, PKCzeta, PKCtheta and mTOR) are involved in this process. The development of type II diabetes requires impaired beta-cell function. Chronic hyperglycemia has been shown to induce multiple defects in beta-cells. Hyperglycemia has been proposed to lead to large amounts of reactive oxygen species (ROS) in beta-cells, with subsequent damage to cellular components including PDX-1. Loss of PDX-1, a critical regulator of insulin promoter activity, has also been proposed as an important mechanism leading to beta-cell dysfunction. Although there is little doubt as to the importance of genetic factors in type II diabetes, genetic analysis is difficult due to complex interaction among multiple susceptibility genes and between genetic and environmental factors. Genetic studies have therefore given very diverse results. Kir6.2 and IRS are two of the candidate genes. It is known that Kir6.2 and IRS play central roles in insulin secretion and insulin signal transmission, respectively.

[Interactions and regulation (reference wiring, genes placed by orthology)]
ADIPOQ acts indirectly on SLC2A4.
INS activates INSR.
INSR activates IRS1 and IRS1/IRS2/IRS4.
INSR acts indirectly on MAPK1/MAPK3.
IRS1/IRS2/IRS4 activates PIK3CD group (PIK3CD, PIK3CB, PIK3CA, PIK3R3, PIK3R1, PIK3R2).
PIK3CD group acts indirectly on SLC2A4, MTOR and PRKCZ.
PRKCZ inhibits IRS1/IRS2/IRS4 by phosphorylation.
MTOR inhibits IRS1/IRS2/IRS4 by phosphorylation.
IRS1 activates PIK3CD group.
MAPK1/MAPK3 acts indirectly on IRS1/IRS2/IRS4.
TNF acts indirectly on IKBKB, MAPK10/MAPK9/MAPK8 and MTOR.
MAPK10/MAPK9/MAPK8 inhibits IRS1/IRS2/IRS4 by phosphorylation.
MAPK10/MAPK9/MAPK8 is linked to Fatty acid (relation type not given).
IKBKB inhibits IRS1/IRS2/IRS4 by phosphorylation.
IKBKB is linked to Fatty acid (relation type not given).
SOCS1 group (SOCS1, SOCS2, SOCS3, SOCS4) inhibits IRS1/IRS2/IRS4 and INSR.
PRKCE/PRKCD inhibits IRS1/IRS2/IRS4 by phosphorylation.
PRKCE/PRKCD is linked to D-Glucose (relation type not given).
PDX1 induces expression of INS.
ABCC8 is linked to ATP (relation type not given).
ABCC8 acts indirectly on CACNA1A group (CACNA1A, CACNA1B, CACNA1C, CACNA1D, CACNA1E, CACNA1G).
CACNA1A group is linked to INS via Calcium cation.
KCNJ11 is linked to ATP and Potassium cation (relation type not given).
KCNJ11 acts indirectly on CACNA1A group.
MAFA induces expression of INS.
SLC2A2 is linked to D-Glucose (relation type not given).
HKDC1 group (HKDC1, HK1, HK2, HK3, GCK) is linked to D-Glucose (relation type not given).
HKDC1 group acts indirectly on PKM/PKLR.
PKM/PKLR is linked to Pyruvate (relation type not given).

[Genes]
HKDC1 (104661961): hexokinase HKDC1 isoform X1 [K00844; EC 2.7.1.1]
HK1 (104661963): hexokinase-1 isoform X2 [K00844; EC 2.7.1.1]
HK2 (104674833): hexokinase-2 isoform X1 [K00844; EC 2.7.1.1]
HK3 (104680441): hexokinase-3 isoform X1 [K00844; EC 2.7.1.1]
PKM (104663550): pyruvate kinase PKM isoform X1 [K00873; EC 2.7.1.40]
PIK3CD (104663050): phosphatidylinositol 4,5-bisphosphate 3-kinase catalytic subunit delta isoform isoform X1 [K00922; EC 2.7.1.153]
PIK3CB (104665061): phosphatidylinositol 4,5-bisphosphate 3-kinase catalytic subunit beta isoform isoform X1 [K00922; EC 2.7.1.153]
PIK3CA (104670605): phosphatidylinositol 4,5-bisphosphate 3-kinase catalytic subunit alpha isoform [K00922; EC 2.7.1.153]
PIK3R3 (104662124): phosphatidylinositol 3-kinase regulatory subunit gamma [K02649]
PIK3R1 (104675620): phosphatidylinositol 3-kinase regulatory subunit alpha isoform X1 [K02649]
PIK3R2 (104680672): phosphatidylinositol 3-kinase regulatory subunit beta [K02649]
TNF (104661913): tumor necrosis factor isoform X1 [K03156]
CACNA1A (104661142): voltage-dependent P/Q-type calcium channel subunit alpha-1A isoform X1 [K04344]
MAPK1 (104676897): mitogen-activated protein kinase 1 [K04371; EC 2.7.11.24]
MAPK3 (104681150): LOW QUALITY PROTEIN: mitogen-activated protein kinase 3 [K04371; EC 2.7.11.24]
MAPK10 (104668007): mitogen-activated protein kinase 10 isoform X1 [K04440; EC 2.7.11.24]
MAPK9 (104676194): mitogen-activated protein kinase 9 isoform X1 [K04440; EC 2.7.11.24]
MAPK8 (104678447): mitogen-activated protein kinase 8 isoform X1 [K04440; EC 2.7.11.24]
INS (104677102): insulin [K04526]
INSR (104679498): insulin receptor isoform X1 [K04527; EC 2.7.10.1]
SOCS1 (104667710): suppressor of cytokine signaling 1 [K04694]
SOCS2 (104678596): suppressor of cytokine signaling 2 [K04695]
SOCS3 (104677022): suppressor of cytokine signaling 3 [K04696]
SOCS4 (104669147): suppressor of cytokine signaling 4 [K04697]
CACNA1B (104669605): voltage-dependent N-type calcium channel subunit alpha-1B isoform X1 [K04849]
CACNA1C (104659017): voltage-dependent L-type calcium channel subunit alpha-1C isoform X1 [K04850]
CACNA1D (104672388): voltage-dependent L-type calcium channel subunit alpha-1D isoform X1 [K04851]
CACNA1E (104666781): voltage-dependent R-type calcium channel subunit alpha-1E isoform X1 [K04852]
CACNA1G (104680284): voltage-dependent T-type calcium channel subunit alpha-1G isoform X1 [K04854]
KCNJ11 (104667631): ATP-sensitive inward rectifier potassium channel 11 [K05004]
ABCC8 (104667632): ATP-binding cassette subfamily C (CFTR/MRP) member 8 [K05032]
PRKCD (104672393): protein kinase C delta type isoform X1 [K06068; EC 2.7.11.13]
IRS2 (104679253): insulin receptor substrate 2 [K07187]
SLC2A4 (104673327): solute carrier family 2, facilitated glucose transporter member 4 [K07191]
MTOR (104654362): serine/threonine-protein kinase mTOR isoform X1 [K07203; EC 2.7.11.1]
IKBKB (104666046): inhibitor of nuclear factor kappa-B kinase subunit beta isoform X2 [K07209; EC 2.7.11.10]
ADIPOQ (104682929): adiponectin [K07296]
SLC2A2 (104660535): solute carrier family 2, facilitated glucose transporter member 2 isoform X1 [K07593]
PDX1 (104661713): pancreas/duodenum homeobox protein 1 [K07594]
MAFA (104679788): transcription factor MafA [K07595]
PKLR (104659593): pyruvate kinase PKLR [K12406; EC 2.7.1.40]
GCK (104671144): hexokinase-4 isoform X1 [K12407; EC 2.7.1.2]
IRS1 (104656078): insulin receptor substrate 1 [K16172]
IRS4 (104676250): insulin receptor substrate 4 [K17446]
PRKCE (104663184): protein kinase C epsilon type [K18050; EC 2.7.11.13]
PRKCZ (104653559): protein kinase C zeta type isoform X1 [K18952; EC 2.7.11.13]
